Organism: Davidia involucrata
Source: MapMan bin assignment (PLAZA 5.0)

Genes assigned to this bin (5):
Dinv29453, Dinv29455, Dinv29456, Dinv29459, Dinv42570

MapMan bin: Cell wall organisation > cutin and suberin > cuticular lipid formation > acyl-reduction pathway > fatty acyl CoA reductase
Identifier: 21.9.1.6.1
Parent bin: Cell wall organisation > cutin and suberin > cuticular lipid formation > acyl-reduction pathway
